Pyridoxal 5'-phosphate biosynthesis in Virgisporangium ochraceum

Class: Cofactor biosynthesis. Proteins placed by automatic annotation (unreviewed entries).

Member: pyridoxal 5'-phosphate synthase (glutamine hydrolyzing) (EC 4.3.3.6). Genes: pdxS (Voc01_091810, A0A8J4A1T1)
  aldehydo-D-ribose 5-phosphate + D-glyceraldehyde 3-phosphate + L-glutamine = pyridoxal 5'-phosphate + L-glutamate + phosphate + 3 H2O + H(+) [RHEA:31507]
Member: pyridoxal 5'-phosphate synthase (glutamine hydrolyzing) (EC 4.3.3.6); glutaminase (EC 3.5.1.2). Genes: pdxT (Voc01_091800, A0A8J4EH21)
  aldehydo-D-ribose 5-phosphate + D-glyceraldehyde 3-phosphate + L-glutamine = pyridoxal 5'-phosphate + L-glutamate + phosphate + 3 H2O + H(+) [RHEA:31507]
  L-glutamine + H2O = L-glutamate + NH4(+) [RHEA:15889]
